EMBL GEMs Eubacterium coprostanoligenes ATCC 51222: Cofactor and Prosthetic Group Biosynthesis
Organism: Eubacterium coprostanoligenes ATCC 51222
62 reactions and 40 genes.
The model file names no subsystems; reactions are grouped by the subsystem or pathway that their identifiers have in BiGG, VMH, KEGG or MetaCyc, so a group may be only a fragment of its pathway.

- 4-amino-4-deoxychorismate → 4-Aminobenzoate + H+ + Pyruvate in the cytosol. 4-aminobenzoate synthase (EC 4.1.3.38), encoded by WP_078768000.1.
- 4-Aminobenzoate + 6-hydroxymethyl-dihydropterin pyrophosphate → Dihydropteroate + Diphosphate in the cytosol. Dihydropteroate synthase (EC 2.5.1.15), encoded by WP_078768644.1.
- ATP + Dihydropteroate + L-Glutamate → ADP + 7,8-Dihydrofolate + H+ + Phosphate in the cytosol. Dihydrofolate synthase (EC 6.3.2.17), encoded by WP_078768124.1 or WP_078768644.1.
- 7,8-Dihydrofolate + H+ + NADPH ⇌ NADP+ + 5,6,7,8-Tetrahydrofolate in the cytosol. Dihydrofolate reductase (EC 1.5.1.3), encoded by WP_078768758.1.
- Glyceraldehyde 3-phosphate + H+ + Pyruvate → CO2 + 1-deoxy-D-xylulose 5-phosphate in the cytosol. 1-deoxy-D-xylulose 5-phosphate synthase (EC 2.2.1.7), encoded by WP_078768405.1.
- 1-deoxy-D-xylulose 5-phosphate + H+ + NADPH → 2-C-methyl-D-erythritol 4-phosphate + NADP+ in the cytosol. 1-deoxy-D-xylulose reductoisomerase (EC 1.1.1.267), encoded by WP_078768006.1.
- 2-C-methyl-D-erythritol 4-phosphate + CTP + H+ → 4-(cytidine 5'-diphospho)-2-C-methyl-D-erythritol + Diphosphate in the cytosol. 2-C-methyl-D-erythritol 4-phosphate cytidylyltransferase (EC 2.7.7.60), encoded by WP_078767606.1 or WP_078767849.1 or WP_078768111.1.
- 4-(cytidine 5'-diphospho)-2-C-methyl-D-erythritol + ATP → 2-phospho-4-(cytidine 5'-diphospho)-2-C-methyl-D-erythritol + ADP + H+ in the cytosol. 4-(cytidine 5'-diphospho)-2-C-methyl-D-erythritol kinase (EC 2.7.1.148), encoded by WP_078768476.1.
- 2-phospho-4-(cytidine 5'-diphospho)-2-C-methyl-D-erythritol → 2-C-methyl-D-erythritol 2,4-cyclodiphosphate + CMP in the cytosol. 2-C-methyl-D-erythritol 2,4-cyclodiphosphate synthase (EC 4.6.1.12), encoded by WP_078768112.1.
- 2-C-methyl-D-erythritol 2,4-cyclodiphosphate + NADH → 1-hydroxy-2-methyl-2-(E)-butenyl 4-diphosphate + H2O + NAD+ in the cytosol. 2C-methyl-D-erythritol 2,4 cyclodiphosphate dehydratase, encoded by WP_078768008.1.
- H+ + 1-hydroxy-2-methyl-2-(E)-butenyl 4-diphosphate + NADH → Dimethylallyl diphosphate + H2O + NAD+ in the cytosol. 1-hydroxy-2-methyl-2-(E)-butenyl 4-diphosphate reductase (dmpp) (EC 1.17.1.2), encoded by WP_078768082.1.
- Dimethylallyl diphosphate + Isopentenyl diphosphate → Geranyl diphosphate + Diphosphate in the cytosol. Dimethylallyltranstransferase (EC 2.5.1.1), encoded by WP_078768404.1.
- Geranyl diphosphate + Isopentenyl diphosphate → Farnesyl diphosphate + Diphosphate in the cytosol. Geranyltranstransferase (EC 2.5.1.10), encoded by WP_078768404.1.
- Farnesyl diphosphate + 5 Isopentenyl diphosphate → All-trans-Octaprenyl diphosphate + 5 Diphosphate in the cytosol. Octaprenyl pyrophosphate synthase (EC 2.5.1.90), no gene assigned.
- 1,4-Dihydroxy-2-naphthoate + All-trans-Octaprenyl diphosphate → 2-Demethylmenaquinone 8 + CO2 + H+ + Diphosphate in the cytosol. 1,4-dihydroxy-2-naphthoate octaprenyltransferase, no gene assigned.
- Farnesyl diphosphate + 8 Isopentenyl diphosphate → 8 Diphosphate + Undecaprenyl diphosphate in the cytosol. Undecaprenyl diphosphate synthase (EC 2.5.1, 2.5.1.31, 2.5.1.), encoded by WP_078768004.1.
- H+ + 1-hydroxy-2-methyl-2-(E)-butenyl 4-diphosphate + NADH → H2O + Isopentenyl diphosphate + NAD+ in the cytosol. 1-hydroxy-2-methyl-2-(E)-butenyl 4-diphosphate reductase (ipdp) (EC 1.17.1.2), encoded by WP_078768082.1.
- L-Aspartate + O2 → H+ + Hydrogen peroxide + Iminoaspartate in the cytosol. L-aspartate oxidase (EC 1.4.3.16), no gene assigned.
- Dihydroxyacetone phosphate + Iminoaspartate → 2 H2O + Phosphate + Quinolinate in the cytosol. Quinolinate synthase (EC 2.5.1.72), encoded by WP_078768761.1.
- 2 H+ + 5-Phospho-alpha-D-ribose 1-diphosphate + Quinolinate → CO2 + Nicotinate D-ribonucleotide + Diphosphate in the cytosol. Nicotinate-nucleotide diphosphorylase (carboxylating) (EC 2.4.2.19), encoded by WP_078768536.1.
- Dethiobiotin + 2 Sulfur ⇌ Biotin + Hydrogen sulfide in the cytosol. Biotin synthase (EC 2.8.1.6), encoded by WP_078768492.1.
- ATP + Cobinamide + H+ ⇌ Adenosyl cobinamide + Inorganic triphosphate in the cytosol. Cobinamide adenyltransferase (EC 2.5.1.17), encoded by WP_078768324.1.
- ATP + Cob(I)alamin + H+ ⇌ Adenosylcobalamin + Inorganic triphosphate in the cytosol. Cob(I)alamin adenosyltransferase (EC 2.5.1.17), encoded by WP_078768324.1.
- ATP + Cobinamide + H2O → Adenosyl cobinamide + Phosphate + Diphosphate in the cytosol. Cobinamide adenyltransferase, encoded by WP_078768324.1.
- ATP + Cob(I)alamin + H2O → Adenosylcobalamin + Phosphate + Diphosphate in the cytosol. Cob(I)alamin adenosyltransferase (EC 2.5.1.17), encoded by WP_078768324.1.
- Oxidized glutathione + H+ + NADPH ⇌ 2 Reduced glutathione + NADP+ in the cytosol. Glutathione oxidoreductase (EC 1.8.1.7), no gene assigned.
- GTP + H2O → 2-Amino-4-hydroxy-6-(erythro-1,2,3-trihydroxypropyl)dihydropteridine triphosphate + Formate + H+ in the cytosol. GTP cyclohydrolase I (EC 3.5.4.16), encoded by WP_078768643.1.
- 2-Amino-4-hydroxy-6-(erythro-1,2,3-trihydroxypropyl)dihydropteridine triphosphate + H2O → Dihydroneopterin monophosphate + H+ + Diphosphate in the cytosol. Dihydroneopterin triphosphate pyrophosphatase (EC 3.6.1.67), no gene assigned.
- Dihydroneopterin monophosphate + H2O → Dihydroneopterin + Phosphate in the cytosol. Dihydroneopterin monophosphate dephosphorylase (EC 3.6.1.-), encoded by WP_078768786.1.
- Dihydroneopterin ⇌ 6-hydroxymethyl dihydropterin + Glycolaldehyde in the cytosol. Dihydroneopterin aldolase reversible (EC 4.1.2.25), no gene assigned.
- 6-hydroxymethyl dihydropterin + ATP → 6-hydroxymethyl-dihydropterin pyrophosphate + AMP + H+ in the cytosol. 6-hydroxymethyl-dihydropterin pyrophosphokinase (EC 2.7.6.3), encoded by WP_078768646.1.
- ATP + GTP → AMP + Guanosine 3'-diphosphate 5'-triphosphate + H+ in the cytosol. GTP diphosphokinase (EC 2.7.6.5), encoded by WP_078768074.1.
- Guanosine 3'-diphosphate 5'-triphosphate + H2O → GTP + Diphosphate in the cytosol. Guanosine 3'-diphosphate 5'-triphosphate 3'-diphosphatase (EC 3.1.7.2), no gene assigned.
- H2O + NAD+ → AMP + 2 H+ + NMN in the cytosol. NAD diphosphatase (EC 3.6.1.9), encoded by WP_078768411.1.
- ATP + H+ + NMN → NAD+ + Diphosphate in the cytosol. Nicotinamide-nucleotide adenylyltransferase (EC 2.7.7.18), encoded by WP_078768261.1.
- ATP + NAD+ → ADP + H+ + NADP+ in the cytosol. NAD kinase (EC 2.7.1.23), encoded by WP_078768407.1.
- ATP + Deamino-NAD+ + Ammonium → AMP + H+ + NAD+ + Diphosphate in the cytosol. NAD synthase (nh3) (EC 6.3.1.5), encoded by WP_078768979.1.
- O-Succinylbenzoyl-CoA → CoA + 1,4-Dihydroxy-2-naphthoate in the cytosol. Naphthoate synthase (EC 4.1.3.36), no gene assigned.
- ATP + Riboflavin → ADP + FMN + H+ in the cytosol. Riboflavin kinase (EC 2.7.1.26), encoded by WP_078769051.1.
- ATP + FMN + H+ → FAD + Diphosphate in the cytosol. FMN adenylyltransferase (EC 2.7.7.2), encoded by WP_078769051.1.
- FMN + H+ + NADH → Reduced FMN + NAD+ in the cytosol. FMN reductase (EC 1.5.1.42), encoded by WP_078768030.1.
- ATP + N Ribosylnicotinamide C11H15N2O5 → ADP + H+ + NMN in the cytosol. Ribosylnicotinamide kinase (EC 2.7.1.22), encoded by WP_078768890.1.
- ATP + Thiamin → ADP + H+ + Thiamin monophosphate in the cytosol. Thiamine kinase (EC 2.7.1.89), encoded by WP_078768427.1.
- ATP + Thiamin monophosphate → ADP + Thiamine diphosphate in the cytosol. Thiamine-phosphate kinase (EC 2.7.4.16), no gene assigned.
- 4-Hydroxy-L-threonine + ATP → ADP + H+ + O-Phospho-4-hydroxy-L-threonine in the cytosol. 4-Hydroxy-L-threonine kinase (EC 2.7.1), no gene assigned.
- H2O + O-Phospho-4-hydroxy-L-threonine → 4-Hydroxy-L-threonine + Phosphate in the cytosol. 4-Hydroxy-L-threonine synthase (EC 4.2.3.1), encoded by WP_078769016.1.
- 5'-Deoxyadenosine + H2O → 5'-deoxyribose + Adenine in the cytosol. 5'-deoxyadenosine nuclosidase, no gene assigned.
- D-Alanine + Pyridoxal 5'-phosphate → Pyridoxamine 5'-phosphate + Pyruvate in the cytosol. D-alanine transaminase, encoded by WP_078768822.1.
- H2O + Pyridoxamine 5'-phosphate → Phosphate + Pyridoxamine in the cytosol. Hypothetical enyme (EC 3.1.3.74), no gene assigned.
- ATP + Pyridoxamine → ADP + H+ + Pyridoxamine 5'-phosphate in the cytosol. Pyridoxamine kinase (EC 2.7.1.35), encoded by WP_078768810.1.
- H2O + O2 + Pyridoxamine 5'-phosphate → Hydrogen peroxide + Ammonium + Pyridoxal 5'-phosphate in the cytosol. Pyridoxamine 5'-phosphate oxidase (EC 1.4.3.5), no gene assigned.
- L-Alanine + Pyridoxal 5'-phosphate → Pyridoxamine 5'-phosphate + Pyruvate in the cytosol. Alanine transaminase, encoded by WP_078768822.1.
- H2O + Pyridoxal 5'-phosphate → Phosphate + Pyridoxal in the cytosol. Pyridoxal 5-phosphate phosphatase (EC 3.1.3.74), encoded by WP_078767730.1 or WP_078768616.1 or WP_078769079.1.
- ATP + Pyridoxal → ADP + H+ + Pyridoxal 5'-phosphate in the cytosol. Pyridoxal kinase (EC 2.7.1.35), encoded by WP_078768810.1.
- [2Fe-2S] iron-sulfur cluster + S-Adenosyl-L-methionine + Dethiobiotin → [2Fe-1S] desulfurated iron-sulfur cluster + Biotin + 5'-Deoxyadenosine + H+ + L-Methionine in the cytosol. Biotin synthase, no gene assigned.
- [2Fe-1S] desulfurated iron-sulfur cluster + IscS with bound sulfur + IscU scaffold protein → 4 H+ + IscS sulfur acceptor protein + IscU with bound [2Fe-2S] cluster in the cytosol. ISC [2Fe-2S] regeneration, encoded by (WP_078767643.1 and WP_078768760.1) or (WP_078768759.1 and WP_078768760.1).
- L-Cysteine + IscS sulfur acceptor protein → L-Alanine + IscS with bound sulfur in the cytosol. ISC Cysteine desulfuration, encoded by WP_078767643.1 or WP_078768759.1.
- 4 H+ + IscU with bound [2Fe-2S] cluster → [2Fe-2S] iron-sulfur cluster + IscU scaffold protein in the cytosol. ISC [2Fe-2S] Transfer, encoded by WP_078768759.1 and WP_078768760.1.
- 2 [4Fe-4S] iron-sulfur cluster + 2 H+ + Hydrogen peroxide → 2 [3Fe-4S] damaged iron-sulfur cluster + 2 Fe3+ + 2 H2O in the cytosol. Iron-sulfur cluster damage (peroxide, spontaneous), spontaneous (no gene).
- [3Fe-4S] damaged iron-sulfur cluster + Fe2+ → [4Fe-4S] iron-sulfur cluster in the cytosol. Iron-sulfur cluster repair, no gene assigned.
- H2O + Pyridoxine 5'-phosphate → Phosphate + Pyridoxine in the cytosol. Pyridoxine 5-phosphate phosphatase (EC 3.1.3.74), encoded by WP_078768616.1.
- ATP + Pyridoxine → ADP + H+ + Pyridoxine 5'-phosphate in the cytosol. Pyridoxine kinase (EC 2.7.1.35), encoded by WP_078768810.1.

Genes: WP_078769016.1, WP_078768000.1, WP_078768822.1, WP_078768492.1, WP_078768324.1, WP_078768476.1, WP_078768758.1, WP_078768124.1, WP_078768644.1, WP_078768404.1, WP_078768082.1, WP_078768786.1, WP_078768006.1, WP_078768405.1, WP_078769051.1, WP_078768030.1, WP_078768643.1, WP_078768074.1, WP_078768646.1, WP_078767643.1, WP_078768760.1, WP_078768759.1, WP_078768008.1, WP_078768112.1, WP_078767606.1, WP_078767849.1, WP_078768111.1, WP_078768411.1, WP_078768407.1, WP_078768979.1, WP_078768261.1, WP_078768536.1, WP_078768616.1, WP_078768810.1, WP_078767730.1, WP_078769079.1, WP_078768761.1, WP_078768890.1, WP_078768427.1, WP_078768004.1